One subsystem of EMBL GEMs Desulfobacter vibrioformis DSM 8776, a genome-scale metabolic model of Desulfobacter vibrioformis DSM 8776: 5 reactions and 5 genes.
The model file names no subsystems; reactions are grouped by the subsystem or pathway that their identifiers have in BiGG, VMH, KEGG or MetaCyc, so a group may be only a fragment of its pathway.

1. Lysine oxygenase, EC 1.13.12.2
   L-Lysine + O2 -> CO2 + H+ + H2O + 5-Aminopentanamide  (cytosol)

2. APENTAMAH, EC 3.5.1.30
   H2O + 5-Aminopentanamide -> 5-Aminopentanoate + Ammonia  (cytosol)
   Genes: WP_035240827.1

3. 5-aminopentanoate:2-oxoglutarate aminotransferase, EC 2.6.1.48
   2-Oxoglutarate + 5-Aminopentanoate <-> L-Glutamate + 5-Oxopentanoate  (cytosol)
   Genes: WP_035239686.1

4. Glutarate-semialdehyde:NAD+ oxidoreductase, EC 1.2.1.20
   H2O + Nicotinamide adenine dinucleotide + 5-Oxopentanoate -> 2 H+ + Nicotinamide adenine dinucleotide - reduced + Glutarate  (cytosol)
   Genes: WP_035239059.1 or WP_035241269.1

5. Glutaryl-CoA synthetase, EC 6.2.1.6
   ATP + Coenzyme A + Glutarate -> ADP + Phosphate + Glutaryl-CoA  (cytosol)
   Genes: WP_035241662.1

Subsystem: Lysine metabolism